A KEGG organism pathway
Organism: Geoalkalibacter halelectricus (Prokaryotes > Bacteria > Thermodesulfobacteriota > Geoalkalibacter)
Genes are placed on KEGG's reference pathway by orthology. The organism may not use every step.

Reaction sequence 1 (genes listed for only part of it)
1) D-Glyceraldehyde 3-phosphate + Pyruvate <=> 1-Deoxy-D-xylulose 5-phosphate. Pyruvate + D-Glyceraldehyde 3-phosphate <=> 1-Deoxy-D-xylulose 5-phosphate + CO2 (R05636, EC 2.2.1.7). Catalysed by 1-deoxy-D-xylulose-5-phosphate synthase: dxs (L9S41_07120).
2) 1-Deoxy-D-xylulose 5-phosphate => 2-C-Methyl-D-erythritol 4-phosphate. 2-C-Methyl-D-erythritol 4-phosphate + NADP+ <=> 1-Deoxy-D-xylulose 5-phosphate + NADPH + H+ (R05688, EC 1.1.1.267). Catalysed by 1-deoxy-D-xylulose-5-phosphate reductoisomerase: L9S41_13670.
3) 2-C-Methyl-D-erythritol 4-phosphate => 4-(Cytidine 5'-diphospho)-2-C-methyl-D-erythritol. 2-C-Methyl-D-erythritol 4-phosphate + CTP <=> 4-(Cytidine 5'-diphospho)-2-C-methyl-D-erythritol + Diphosphate (R05633, EC 2.7.7.60). Catalysed by 2-C-methyl-D-erythritol 4-phosphate cytidylyltransferase: ispD (L9S41_02820).
4) 4-(Cytidine 5'-diphospho)-2-C-methyl-D-erythritol => 2-Phospho-4-(cytidine 5'-diphospho)-2-C-methyl-D-erythritol. 4-(Cytidine 5'-diphospho)-2-C-methyl-D-erythritol + ATP <=> 2-Phospho-4-(cytidine 5'-diphospho)-2-C-methyl-D-erythritol + ADP (R05634, EC 2.7.1.148). Catalysed by 4-diphosphocytidyl-2-C-methyl-D-erythritol kinase: ispE (L9S41_17710).
5) 2-Phospho-4-(cytidine 5'-diphospho)-2-C-methyl-D-erythritol => 2-C-Methyl-D-erythritol 2,4-cyclodiphosphate. 2-Phospho-4-(cytidine 5'-diphospho)-2-C-methyl-D-erythritol <=> 2-C-Methyl-D-erythritol 2,4-cyclodiphosphate + CMP (R05637, EC 4.6.1.12). Catalysed by 2-C-methyl-D-erythritol 2,4-cyclodiphosphate synthase: ispF (L9S41_02815).
6) 2-C-Methyl-D-erythritol 2,4-cyclodiphosphate => 1-Hydroxy-2-methyl-2-butenyl 4-diphosphate. 2-C-Methyl-D-erythritol 2,4-cyclodiphosphate + 2 Reduced ferredoxin <=> 1-Hydroxy-2-methyl-2-butenyl 4-diphosphate + H2O + 2 Oxidized ferredoxin (R08689, EC 1.17.7.1). Catalysed by (E)-4-hydroxy-3-methylbut-2-enyl-diphosphate synthase: ispG (L9S41_14400). Alternatively: 1-Hydroxy-2-methyl-2-butenyl 4-diphosphate + H2O + Oxidized flavodoxin <=> 2-C-Methyl-D-erythritol 2,4-cyclodiphosphate + Reduced flavodoxin (R10859, EC 1.17.7.3). Catalysed by (E)-4-hydroxy-3-methylbut-2-enyl-diphosphate synthase: ispG.
7) 1-Hydroxy-2-methyl-2-butenyl 4-diphosphate => Isopentenyl diphosphate. 1-Hydroxy-2-methyl-2-butenyl 4-diphosphate + 2 Reduced ferredoxin + 2 H+ <=> Isopentenyl diphosphate + 2 Oxidized ferredoxin + H2O (R05884, EC 1.17.7.4). Catalysed by 4-hydroxy-3-methylbut-2-en-1-yl diphosphate reductase: ispH (L9S41_13505).
8) Isopentenyl diphosphate <=> Dimethylallyl diphosphate. Reaction R01123. No gene is listed for this step.

Reaction sequence 2
1) Dimethylallyl diphosphate + Isopentenyl diphosphate => Geranyl diphosphate. Dimethylallyl diphosphate + Isopentenyl diphosphate <=> Diphosphate + Geranyl diphosphate (R01658, EC 2.5.1.1). Catalysed by geranylgeranyl diphosphate synthase, type II: L9S41_07125.
2) Geranyl diphosphate + Isopentenyl diphosphate => trans,trans-Farnesyl diphosphate. Geranyl diphosphate + Isopentenyl diphosphate <=> Diphosphate + trans,trans-Farnesyl diphosphate (R02003, EC 2.5.1.10). Catalysed by geranylgeranyl diphosphate synthase, type II: L9S41_07125.
3) trans,trans-Farnesyl diphosphate + Isopentenyl diphosphate => Geranylgeranyl diphosphate. trans,trans-Farnesyl diphosphate + Isopentenyl diphosphate <=> Diphosphate + Geranylgeranyl diphosphate (R02061, EC 2.5.1.29). Catalysed by geranylgeranyl diphosphate synthase, type II: L9S41_07125.

Further reactions
- Acetyl-CoA <=> Acetoacetyl-CoA. 2 Acetyl-CoA <=> CoA + Acetoacetyl-CoA (R00238, EC 2.3.1.9). Catalysed by acetyl-CoA C-acetyltransferase: L9S41_17460, L9S41_10260.
- trans-Anhydromevalonate 5-phosphate => Isopentenyl phosphate. trans-Anhydromevalonate 5-phosphate <=> Isopentenyl phosphate + CO2 (R12895, EC 4.1.1.126). Catalysed by flavin prenyltransferase: L9S41_09710.
- 1-Hydroxy-2-methyl-2-butenyl 4-diphosphate => Dimethylallyl diphosphate. Dimethylallyl diphosphate + 2 Oxidized ferredoxin + H2O <=> 1-Hydroxy-2-methyl-2-butenyl 4-diphosphate + 2 Reduced ferredoxin + 2 H+ (R08210, EC 1.17.7.4). Catalysed by 4-hydroxy-3-methylbut-2-en-1-yl diphosphate reductase: ispH.
- trans,trans-Farnesyl diphosphate => di-trans,poly-cis-Undecaprenyl diphosphate. trans,trans-Farnesyl diphosphate + 8 Isopentenyl diphosphate <=> di-trans,poly-cis-Undecaprenyl diphosphate + 8 Diphosphate (R06447, EC 2.5.1.31). Catalysed by undecaprenyl diphosphate synthase: L9S41_13680.
- trans,trans-Farnesyl diphosphate => all-trans-Octaprenyl diphosphate. trans,trans-Farnesyl diphosphate + 5 Isopentenyl diphosphate <=> all-trans-Octaprenyl diphosphate + 5 Diphosphate (R09248, EC 2.5.1.90). Catalysed by octaprenyl-diphosphate synthase: L9S41_06365.
- S-Farnesyl protein => Protein C-terminal S-farnesyl-L-cysteine. S-Farnesyl protein + H2O <=> Protein C-terminal S-farnesyl-L-cysteine + Peptide (R09845, EC 3.4.24.84). Catalysed by STE24 endopeptidase: L9S41_00280.

This pathway is Terpenoid backbone biosynthesis - Geoalkalibacter halelectricus.
KEGG pathway ghc00900
Class: Metabolism > Metabolism of terpenoids and polyketides
